Organism: [Eubacterium] siraeum DSM 15702. Proteins placed by automatic annotation (unreviewed entries).

Sub-pathway: (S)-tetrahydrodipicolinate from L-aspartate
Step 1 of 4: aspartate kinase (EC 2.7.2.4). Genes: EUBSIR_02259 (B0MQZ2)
  L-aspartate + ATP = 4-phospho-L-aspartate + ADP [RHEA:23776]
Step 3 of 4: 4-hydroxy-tetrahydrodipicolinate synthase (EC 4.3.3.7). Genes: dapA (EUBSIR_01822, B0MPQ8)
  L-aspartate 4-semialdehyde + pyruvate = (2S,4S)-4-hydroxy-2,3,4,5-tetrahydrodipicolinate + H2O + H(+) [RHEA:34171]
Step 4 of 4: 4-hydroxy-tetrahydrodipicolinate reductase (EC 1.17.1.8). Genes: dapB (EUBSIR_01823, B0MPQ9)
  (S)-2,3,4,5-tetrahydrodipicolinate + NAD(+) + H2O = (2S,4S)-4-hydroxy-2,3,4,5-tetrahydrodipicolinate + NADH + H(+) [RHEA:35323]
  (S)-2,3,4,5-tetrahydrodipicolinate + NADP(+) + H2O = (2S,4S)-4-hydroxy-2,3,4,5-tetrahydrodipicolinate + NADPH + H(+) [RHEA:35331]

Sub-pathway: LL-2,6-diaminopimelate from (S)-tetrahydrodipicolinate (aminotransferase route)
Step 1 of 1: LL-diaminopimelate aminotransferase (EC 2.6.1.83). Genes: dapL (EUBSIR_01311, B0MN95)
  (2S,6S)-2,6-diaminopimelate + 2-oxoglutarate = (S)-2,3,4,5-tetrahydrodipicolinate + L-glutamate + H2O + H(+) [RHEA:23988]

Pathway: L-lysine biosynthesis via DAP pathway (amino-acid biosynthesis) in [Eubacterium] siraeum DSM 15702.
